Fructose and mannose metabolism - Alcaligenes faecalis ZD02
KEGG pathway afa00051
Organism: Alcaligenes faecalis ZD02 (Prokaryotes > Bacteria > Betaproteobacteria > Alcaligenes)
Projected from a reference pathway through KEGG orthologs, so not all of it need apply to this organism.
Class: Metabolism > Carbohydrate metabolism

## Reactions
D-Mannose 6-phosphate <=> D-Mannose 1-phosphate (R01818, EC 5.4.2.8). Catalysed by phosphomannomutase / phosphoglucomutase: UZ73_07745.
D-Fructose 1,6-bisphosphate => D-Fructose 6-phosphate. D-Fructose 1,6-bisphosphate + H2O <=> D-Fructose 6-phosphate + Orthophosphate (R00762, EC 3.1.3.11). Catalysed by fructose-1,6-bisphosphatase I: UZ73_02895.
D-Fructose 1,6-bisphosphate <=> D-Glyceraldehyde 3-phosphate. D-Fructose 1,6-bisphosphate <=> Glycerone phosphate + D-Glyceraldehyde 3-phosphate (R01068, EC 4.1.2.13). Catalysed by fructose-bisphosphate aldolase, class II: UZ73_06930.
D-Glyceraldehyde 3-phosphate <=> Glycerone phosphate (R01015, EC 5.3.1.1). Catalysed by triosephosphate isomerase (TIM): UZ73_03650.
D-Fructose 1-phosphate <=> Glycerone phosphate + D-Glyceraldehyde (R02568, EC 4.1.2.13). Catalysed by fructose-bisphosphate aldolase, class II: UZ73_06930.
D-Mannose => D-Mannose 6-phosphate. Protein N(pi)-phospho-L-histidine + D-Mannose <=> Protein histidine + D-Mannose 6-phosphate (R02630, EC 2.7.1.191). Catalysed by mannose PTS system EIIA component: UZ73_17995.
L-Rhamnonate => 2-Dehydro-3-deoxy-L-rhamnonate. L-Rhamnonate <=> 2-Dehydro-3-deoxy-L-rhamnonate + H2O (R03774, EC 4.2.1.90). Catalysed by L-rhamnonate dehydratase: UZ73_08160.
L-Fuculose 1-phosphate => (S)-Lactaldehyde + Glycerone phosphate. L-Fuculose 1-phosphate <=> Glycerone phosphate + (S)-Lactaldehyde (R02262, EC 4.1.2.17). Catalysed by L-fuculose-phosphate aldolase: UZ73_12510, UZ73_18755.

## Other genes on the map
UZ73_07975: class II aldolase [K29131; EC 1.13.12.25]
